Organism: Ostreococcus lucimarinus
Source: MapMan bin assignment (Mercator4 X4, Ensembl Plants 39)

Hydroxyproline-rich glycoproteins (4):
OSTLU_28999, OSTLU_3993, OSTLU_41230, OSTLU_87002

MapMan bin: Cell wall > cell wall proteins
Identifier: 21.4
Parent bin: Cell wall
Child terms with annotated genes: Cell wall > cell wall proteins > hydroxyproline-rich glycoproteins (4)
